# Protein biosynthesis > aminoacyl-tRNA synthetase activities > leucine-tRNA ligase

Organism: Zea mays
Source: MapMan bin assignment (PLAZA 5.0)

Genes assigned to this bin (3):
- LOC103634773 (putative leucine--tRNA ligase, mitochondrial)
- LOC103645798 (leucine--tRNA ligase, cytoplasmic)
- LOC103647355 (leucine--tRNA ligase, cytoplasmic)

Identifier: 17.2.12
Parent bin: Protein biosynthesis > aminoacyl-tRNA synthetase activities
